Organism: Phyllostachys edulis
Source: MapMan bin assignment (PLAZA 5.0)

Genes assigned to this bin (2):
- PH02Gene09597
- PH02Gene02662

MapMan bin: Protein homeostasis > ubiquitin-proteasome system > N-degron pathways > Ac/N-degron pathway > Doa10 E3 ubiquitin ligase complex > E2 ubiquitin-conjugating component Ubc33/34
Identifier: 19.2.1.1.1.3
Parent bin: Protein homeostasis > ubiquitin-proteasome system > N-degron pathways > Ac/N-degron pathway > Doa10 E3 ubiquitin ligase complex
